cinnamoyl-CoA biosynthesis

Organism: Cucumis sativus
Source: CucumberCyc enzyme list, placed on PMN pathways by enzyme name (computationally predicted pathway/genome database)

Identifier: PWY-6457
Synonyms: (E)-cinnamoyl-CoA biosynthesis; trans-cinnamoyl-coenzyme A biosynthesis; cinnamoyl-CoA biosynthesis
Pathway class: Aromatic Compound Biosynthesis; Cinnamate Biosynthesis
Linked pathways: salicylate -> volatile benzenoid biosynthesis I (ester formation); benzoyl-CoA -> volatile benzenoid biosynthesis I (ester formation)
Evidence in the reference record: experimental
References: PMID 12502351, 12082112, 12511484, 19896942

Summary (from the reference record of this pathway):
General Background (E)-cinnamoyl-CoA and the closely related compound, 4-coumaroyl-CoA are important precursors to a number of compound classes, including phenylpropanoids, flavonoids, and volatile benzenoids in plants and polyketides in plants and bacteria [PMID 12502351, 19258320]. Members of these classes can play many roles, for instance as defense, signaling, pigment, and aroma compounds. About This Pathway Both (E)-cinnamoyl-CoA and 4-coumaroyl-CoA are derived from trans-cinnamate produced from L-phenylalanine by the activity of a phenylalanine ammonia lysase (PAL). Their only structural difference is the presence of a hydroxyl group in the 4-position on the benzene ring. If the hydroxyl group is added directly to trans-cinnamate, then 4-coumaroyl-CoA can be made without a (E)-cinnamoyl-CoA intermediate (see phenylpropanoid biosynthesis, initial reactions and phenylpropanoid biosynthesis). However, as shown in this pathway, trans-cinnamate can be also be a direct substrate for a CoA ligase. In some cases, the (E)-cinnamoyl-CoA generated by this enzyme may be used directly in secondary metabolic pathways (e.g. benzoate biosynthesis I (CoA-dependent, β-oxidative), pinobanksin biosynthesis), however, it may also be used to produce 4-coumaroyl-CoA through a late hydroxylation (e.g. curcuminoid biosynthesis). Although PAL has been well-characterized in plants since its initial discovery in 1961 [PMID 14458851], it wasn't until much later than an enzyme believed to be responsible for catalyzing the second step in this pathway was first identified in bacteria [PMID 12502351]. In plants, the first step in this pathway is often rate limiting, for example, in the production of flavonoids. Therefore, expression levels and activity levels of PAL are often highly regulated and changes are induced by different stresses (rev. in [PMID 17612622], ex. in [PMID 16456646]).

Steps:
1. L-phenylalanine => trans-cinnamate + ammonium (EC 4.3.1.25, 4.3.1.24; PHENYLALANINE-AMMONIA-LYASE-RXN)
   enzyme: phenylalanine ammonia-lyase, encoded by Cucsa.124450, Cucsa.124460, Cucsa.124470, Cucsa.124480, Cucsa.124490, Cucsa.124500, Cucsa.124510, Cucsa.137590, Cucsa.350120, Cucsa.155520, Cucsa.385970
2. trans-cinnamate + coenzyme A + ATP => (E)-cinnamoyl-CoA + AMP + diphosphate (EC 6.2.1; RXN-2001)
   enzyme: cinnamate:CoA ligase, encoded by Cucsa.173550

Genes (12): Cucsa.124450, Cucsa.124460, Cucsa.124470, Cucsa.124480, Cucsa.124490, Cucsa.124500, Cucsa.124510, Cucsa.137590, Cucsa.350120, Cucsa.155520, Cucsa.385970, Cucsa.173550
